Thymidylate biosynthesis in Halorhabdus tiamatea SARL4B

Genome GCF_000470655.1 (Euryarchaeota); 4 of 7 orthologous groups present.

- NrdD, Anaerobic ribonucleoside-triphosphate reductase (COG1328; EC 1.1.98.6): HTIA_RS07120 (WP_008525834.1, 708 aa)
- Dcd, dCTP deaminase (COG0717; EC 3.5.4.13): HTIA_RS09210 (WP_008523631.1, 154 aa), HTIA_RS12165 (WP_008527092.1, 195 aa)
- ThyX, Thymidylate synthase, FAD-dependent (COG1351; EC 2.1.1.148): HTIA_RS13815 (WP_008525314.1, 249 aa)
- Tmk, Thymidylate kinase (COG0125; EC 2.7.4.9): HTIA_RS05895 (WP_008525612.1, 199 aa)
Not found in this genome: Dut (COG0756), Dut2 (COG4508), ThyA (COG0207)
